L-leucine degradation in Chordeiles acutipennis

Class: Amino-acid degradation. Proteins placed by automatic annotation (unreviewed entries).

Sub-pathway: (S)-3-hydroxy-3-methylglutaryl-CoA from 3-isovaleryl-CoA
Step 1 of 3: isovaleryl-CoA dehydrogenase (EC 1.3.8.4); short-chain acyl-CoA dehydrogenase (EC 1.3.8.1). Genes: Ivd (CHOACU_R11805, A0A7L0U760)
  3-methylbutanoyl-CoA + oxidized [electron-transfer flavoprotein] + H(+) = 3-methylbut-2-enoyl-CoA + reduced [electron-transfer flavoprotein] [RHEA:12276]
  hexanoyl-CoA + oxidized [electron-transfer flavoprotein] + H(+) = (2E)-hexenoyl-CoA + reduced [electron-transfer flavoprotein] [RHEA:43464]
  pentanoyl-CoA + oxidized [electron-transfer flavoprotein] + H(+) = (2E)-pentenoyl-CoA + reduced [electron-transfer flavoprotein] [RHEA:43456]
  butanoyl-CoA + oxidized [electron-transfer flavoprotein] + H(+) = (2E)-butenoyl-CoA + reduced [electron-transfer flavoprotein] [RHEA:24004]
Step 2 of 3: methylcrotonoyl-CoA carboxylase (EC 6.4.1.4). Genes: Mccc2_0 (CHOACU_R08470, A0A7L0U9B4), Mccc2_1 (CHOACU_R08812, A0A7L0UG86)
  3-methylbut-2-enoyl-CoA + hydrogencarbonate + ATP = 3-methyl-(2E)-glutaconyl-CoA + ADP + phosphate + H(+) [RHEA:13589]
